# Mismatch repair - Macrosteles quadrilineatus (aster leafhopper)
KEGG pathway mqu03430
Organism: Macrosteles quadrilineatus (aster leafhopper) (Eukaryotes > Animals > Insects > other Insecta)
Projected from a reference pathway through KEGG orthologs, so not all of it need apply to this organism.
Class: Genetic Information Processing > Replication and repair

## Genes
- mtSSB (128986885): single-stranded DNA-binding protein, mitochondrial [K03111]
- 129002298: mismatch repair endonuclease PMS2-like [K10858]
- 129004088: mismatch repair endonuclease PMS2-like [K10858]
- 128989389: DNA mismatch repair protein Mlh1-like [K08734]
- Mlh1 (128990236): DNA mismatch repair protein Mlh1 [K08734]
- 128993281: DNA mismatch repair protein Msh6-like [K08737]
- 129005680: DNA mismatch repair protein Msh6-like [K08737]
- spel1 (128992104): DNA mismatch repair protein Msh2 [K08735]
- Gnf1 (128990325): replication factor [K10754]
